L-histidine biosynthesis in Candidatus Pantoea floridensis

Class: Amino-acid biosynthesis. Proteins placed by automatic annotation (unreviewed entries).

Sub-pathway: L-histidine from 5-phospho-alpha-D-ribose 1-diphosphate
Step 1 of 9: ATP phosphoribosyltransferase (EC 2.4.2.17). Genes: hisG (SAMN06273570_3318, A0A286BXJ0)
  1-(5-phospho-beta-D-ribosyl)-ATP + diphosphate = 5-phospho-alpha-D-ribose 1-diphosphate + ATP [RHEA:18473]
Step 3 of 9: phosphoribosyl-AMP cyclohydrolase (EC 3.5.4.19); phosphoribosyl-ATP diphosphatase (EC 3.6.1.31). Genes: hisI (SAMN06273570_3311, A0A286BXK2)
  1-(5-phospho-beta-D-ribosyl)-5'-AMP + H2O = 1-(5-phospho-beta-D-ribosyl)-5-[(5-phospho-beta-D-ribosylamino)methylideneamino]imidazole-4-carboxamide [RHEA:20049]
  1-(5-phospho-beta-D-ribosyl)-ATP + H2O = 1-(5-phospho-beta-D-ribosyl)-5'-AMP + diphosphate + H(+) [RHEA:22828]
Step 4 of 9: 1-(5-phosphoribosyl)-5-[(5-phosphoribosylamino)methylideneamino]imidazole-4-carboxamide isomerase (EC 5.3.1.16). Genes: hisA (SAMN06273570_3313, A0A286BXQ6)
  1-(5-phospho-beta-D-ribosyl)-5-[(5-phospho-beta-D-ribosylamino)methylideneamino]imidazole-4-carboxamide = 5-[(5-phospho-1-deoxy-D-ribulos-1-ylimino)methylamino]-1-(5-phospho-beta-D-ribosyl)imidazole-4-carboxamide [RHEA:15469]
Step 5 of 9: imidazole glycerol-phosphate synthase (EC 4.3.2.10). Genes: hisF (SAMN06273570_3312, A0A286BXJ9)
  5-[(5-phospho-1-deoxy-D-ribulos-1-ylimino)methylamino]-1-(5-phospho-beta-D-ribosyl)imidazole-4-carboxamide + L-glutamine = D-erythro-1-(imidazol-4-yl)glycerol 3-phosphate + 5-amino-1-(5-phospho-beta-D-ribosyl)imidazole-4-carboxamide + L-glutamate + H(+) [RHEA:24793]
Step 5 of 9: imidazole glycerol-phosphate synthase (EC 4.3.2.10); glutaminase (EC 3.5.1.2). Genes: hisH (SAMN06273570_3314, A0A286BXJ8)
  5-[(5-phospho-1-deoxy-D-ribulos-1-ylimino)methylamino]-1-(5-phospho-beta-D-ribosyl)imidazole-4-carboxamide + L-glutamine = D-erythro-1-(imidazol-4-yl)glycerol 3-phosphate + 5-amino-1-(5-phospho-beta-D-ribosyl)imidazole-4-carboxamide + L-glutamate + H(+) [RHEA:24793]
  L-glutamine + H2O = L-glutamate + NH4(+) [RHEA:15889]
Step 6 of 9: imidazoleglycerol-phosphate dehydratase (EC 4.2.1.19); histidinol-phosphatase (EC 3.1.3.15). Genes: hisB (SAMN06273570_3315, A0A286BXL8)
  D-erythro-1-(imidazol-4-yl)glycerol 3-phosphate = 3-(imidazol-4-yl)-2-oxopropyl phosphate + H2O [RHEA:11040]
  L-histidinol phosphate + H2O = L-histidinol + phosphate [RHEA:14465]
Step 7 of 9: histidinol-phosphate transaminase (EC 2.6.1.9). Genes: hisC (SAMN06273570_3316, A0A286BXJ5)
  L-histidinol phosphate + 2-oxoglutarate = 3-(imidazol-4-yl)-2-oxopropyl phosphate + L-glutamate [RHEA:23744]
Step 9 of 9: histidinol dehydrogenase (EC 1.1.1.23). Genes: hisD (SAMN06273570_3317, A0A286BXL4)
  L-histidinol + 2 NAD(+) + H2O = L-histidine + 2 NADH + 3 H(+) [RHEA:20641]
